Inflorescence development

Organism: Vitis vinifera
Source: Plant Reactome R-VVN-8934088; GO: inflorescence development (GO:0010229)

Inferred computationally, by protein orthology, from the curated rice pathway; names of forms and residue numbers follow that pathway's proteins.

Parent pathway: Reproductive structure development
Child pathways:
- Long day regulated expression of florigens
- Short day regulated expression of florigens
- Transition from vegetative to reproductive shoot apical meristem

Members (sub-pathways included) (22): Vitvi03g00521, Vitvi04g00381, Vitvi05g00130, Vitvi06g00360, Vitvi06g00368, Vitvi06g01084, Vitvi06g01399, Vitvi07g00252, Vitvi07g01823, Vitvi08g01518, Vitvi09g00227, Vitvi10g00136, Vitvi11g00367, Vitvi11g01230, Vitvi12g00447, Vitvi13g00203, Vitvi13g01402, Vitvi14g01226, Vitvi14g01296, Vitvi14g02002, Vitvi16g00341, Vitvi18g00762